Pathway: Terpenoid backbone biosynthesis - Leptospirillum ferriphilum ML-04
KEGG pathway lfi00900
Organism: Leptospirillum ferriphilum ML-04 (Prokaryotes > Bacteria > Nitrospirota > Leptospirillum)
Projected from a reference pathway through KEGG orthologs, so not all of it need apply to this organism.
Class: Metabolism > Metabolism of terpenoids and polyketides

Terpenoids, also known as isoprenoids, are a large class of natural products consisting of isoprene (C5) units. There are two biosynthetic pathways, the mevalonate pathway and the non-mevalonate pathway or the MEP/DOXP pathway, for the terpenoid building blocks: isopentenyl diphosphate (IPP) and dimethylallyl diphosphate (DMAPP). The action of prenyltransferases then generates higher-order building blocks: geranyl diphosphate (GPP), farsenyl diphosphate (FPP), and geranylgeranyl diphosphate (GGPP), which are the precursors of monoterpenoids (C10), sesquiterpenoids (C15), and diterpenoids (C20), respectively. Condensation of these building blocks gives rise to the precursors of sterols (C30) and carotenoids (C40). The MEP/DOXP pathway is absent in higher animals and fungi, but in green plants the MEP/DOXP and mevalonate pathways co-exist in separate cellular compartments. The MEP/DOXP pathway, operating in the plastids, is responsible for the formation of essential oil monoterpenes and linalyl acetate, some sesquiterpenes, diterpenes, and carotenoids and phytol. The mevalonate pathway, operating in the cytosol, gives rise to triterpenes, sterols, and most sesquiterpenes.

C5 isoprenoid biosynthesis, non-mevalonate pathway (module M00096, partly present)
Step 1: D-Glyceraldehyde 3-phosphate + Pyruvate <=> 1-Deoxy-D-xylulose 5-phosphate. Pyruvate + D-Glyceraldehyde 3-phosphate <=> 1-Deoxy-D-xylulose 5-phosphate + CO2 (R05636, EC 2.2.1.7). Catalysed by 1-deoxy-D-xylulose-5-phosphate synthase: LFML04_0922.
Step 2: 1-Deoxy-D-xylulose 5-phosphate => 2-C-Methyl-D-erythritol 4-phosphate. 2-C-Methyl-D-erythritol 4-phosphate + NADP+ <=> 1-Deoxy-D-xylulose 5-phosphate + NADPH + H+ (R05688, EC 1.1.1.267). Catalysed by 1-deoxy-D-xylulose-5-phosphate reductoisomerase: LFML04_2140.
Step 3: 2-C-Methyl-D-erythritol 4-phosphate => 4-(Cytidine 5'-diphospho)-2-C-methyl-D-erythritol. 2-C-Methyl-D-erythritol 4-phosphate + CTP <=> 4-(Cytidine 5'-diphospho)-2-C-methyl-D-erythritol + Diphosphate (R05633, EC 2.7.7.60). Catalysed by 2-C-methyl-D-erythritol 4-phosphate cytidylyltransferase / 2-C-methyl-D-erythritol 2,4-cyclodiphosphate synthase: LFML04_1255.
Step 4: 4-(Cytidine 5'-diphospho)-2-C-methyl-D-erythritol => 2-Phospho-4-(cytidine 5'-diphospho)-2-C-methyl-D-erythritol. 4-(Cytidine 5'-diphospho)-2-C-methyl-D-erythritol + ATP <=> 2-Phospho-4-(cytidine 5'-diphospho)-2-C-methyl-D-erythritol + ADP (R05634, EC 2.7.1.148). Catalysed by 4-diphosphocytidyl-2-C-methyl-D-erythritol kinase: LFML04_1620.
Step 5: 2-Phospho-4-(cytidine 5'-diphospho)-2-C-methyl-D-erythritol => 2-C-Methyl-D-erythritol 2,4-cyclodiphosphate. 2-Phospho-4-(cytidine 5'-diphospho)-2-C-methyl-D-erythritol <=> 2-C-Methyl-D-erythritol 2,4-cyclodiphosphate + CMP (R05637, EC 4.6.1.12). Catalysed by 2-C-methyl-D-erythritol 4-phosphate cytidylyltransferase / 2-C-methyl-D-erythritol 2,4-cyclodiphosphate synthase: LFML04_1255.
Step 6: 2-C-Methyl-D-erythritol 2,4-cyclodiphosphate => 1-Hydroxy-2-methyl-2-butenyl 4-diphosphate. 2-C-Methyl-D-erythritol 2,4-cyclodiphosphate + 2 Reduced ferredoxin <=> 1-Hydroxy-2-methyl-2-butenyl 4-diphosphate + H2O + 2 Oxidized ferredoxin (R08689, EC 1.17.7.1). Catalysed by (E)-4-hydroxy-3-methylbut-2-enyl-diphosphate synthase: ispG (LFML04_2138). Alternatively: 1-Hydroxy-2-methyl-2-butenyl 4-diphosphate + H2O + Oxidized flavodoxin <=> 2-C-Methyl-D-erythritol 2,4-cyclodiphosphate + Reduced flavodoxin (R10859, EC 1.17.7.3). Catalysed by (E)-4-hydroxy-3-methylbut-2-enyl-diphosphate synthase: ispG.
Step 7: 1-Hydroxy-2-methyl-2-butenyl 4-diphosphate => Isopentenyl diphosphate. 1-Hydroxy-2-methyl-2-butenyl 4-diphosphate + 2 Reduced ferredoxin + 2 H+ <=> Isopentenyl diphosphate + 2 Oxidized ferredoxin + H2O (R05884, EC 1.17.7.4). Catalysed by 4-hydroxy-3-methylbut-2-en-1-yl diphosphate reductase: lytB (LFML04_0861).
Step 8: Isopentenyl diphosphate <=> Dimethylallyl diphosphate. Reaction R01123. No gene is listed for this step.

C10-C20 isoprenoid biosynthesis, bacteria (module M00364, partly present)
Step 1: Dimethylallyl diphosphate + Isopentenyl diphosphate => Geranyl diphosphate. Dimethylallyl diphosphate + Isopentenyl diphosphate <=> Diphosphate + Geranyl diphosphate (R01658, EC 2.5.1.1). Catalysed by geranylgeranyl diphosphate synthase, type II: LFML04_0921.
Step 2: Geranyl diphosphate + Isopentenyl diphosphate => trans,trans-Farnesyl diphosphate. Geranyl diphosphate + Isopentenyl diphosphate <=> Diphosphate + trans,trans-Farnesyl diphosphate (R02003, EC 2.5.1.10). Catalysed by geranylgeranyl diphosphate synthase, type II: LFML04_0921.
Step 3: trans,trans-Farnesyl diphosphate + Isopentenyl diphosphate => Geranylgeranyl diphosphate. trans,trans-Farnesyl diphosphate + Isopentenyl diphosphate <=> Diphosphate + Geranylgeranyl diphosphate (R02061, EC 2.5.1.29). Catalysed by geranylgeranyl diphosphate synthase, type II: LFML04_0921.

Further reactions
1-Hydroxy-2-methyl-2-butenyl 4-diphosphate => Dimethylallyl diphosphate. Dimethylallyl diphosphate + 2 Oxidized ferredoxin + H2O <=> 1-Hydroxy-2-methyl-2-butenyl 4-diphosphate + 2 Reduced ferredoxin + 2 H+ (R08210, EC 1.17.7.4). Catalysed by 4-hydroxy-3-methylbut-2-en-1-yl diphosphate reductase: lytB.
trans,trans-Farnesyl diphosphate => di-trans,poly-cis-Undecaprenyl diphosphate. trans,trans-Farnesyl diphosphate + 8 Isopentenyl diphosphate <=> di-trans,poly-cis-Undecaprenyl diphosphate + 8 Diphosphate (R06447, EC 2.5.1.31). Catalysed by undecaprenyl diphosphate synthase: LFML04_2142.
trans,trans-Farnesyl diphosphate => all-trans-Octaprenyl diphosphate. trans,trans-Farnesyl diphosphate + 5 Isopentenyl diphosphate <=> all-trans-Octaprenyl diphosphate + 5 Diphosphate (R09248, EC 2.5.1.90). Catalysed by octaprenyl-diphosphate synthase: ispB (LFML04_2472).
